Oxidative phosphorylation in Antarcticimicrobium sediminis

Class: Energy metabolism. Proteins placed by automatic annotation (unreviewed entries).

Member: cytochrome-c oxidase (EC 7.1.1.9). Genes: ctaD (E1B25_03850, A0A4R5EYD6), ccoN (E1B25_15245, A0A4V2Z7F0)
  4 Fe(II)-[cytochrome c] + O2 + 8 H(+)(in) = 4 Fe(III)-[cytochrome c] + 2 H2O + 4 H(+)(out) [RHEA:11436]
Other members. Genes: ccoP (E1B25_15260, A0A4R5ENG7)
